# Vesicle trafficking > exocytic trafficking > exocytosis regulation > regulatory protein (NERD1)

Organism: Salvia bowleyana
Source: MapMan bin assignment (PLAZA 5.0)

Genes assigned to this bin (1):
- SalBow8G4654

Identifier: 22.5.2.3
Parent bin: Vesicle trafficking > exocytic trafficking > exocytosis regulation
